Organism: Acinetobacter tianfuensis. Proteins placed by automatic annotation (unreviewed entries).

Sub-pathway: CoA from (R)-pantothenate
Step 1 of 5: pantothenate kinase (EC 2.7.1.33). Genes: coaX (D7V32_06695, A0A3A8EQ32)
  (R)-pantothenate + ATP = (R)-4'-phosphopantothenate + ADP + H(+) [RHEA:16373]
Step 3 of 5: phosphopantothenoylcysteine decarboxylase (EC 4.1.1.36); phosphopantothenate--cysteine ligase (CTP) (EC 6.3.2.5). Genes: coaBC (D7V32_15300, A0A3A8EET7)
  N-[(R)-4-phosphopantothenoyl]-L-cysteine + H(+) = (R)-4'-phosphopantetheine + CO2 [RHEA:16793]
  (R)-4'-phosphopantothenate + L-cysteine + CTP = N-[(R)-4-phosphopantothenoyl]-L-cysteine + CMP + diphosphate + H(+) [RHEA:19397]
Step 4 of 5: pantetheine-phosphate adenylyltransferase (EC 2.7.7.3). Genes: coaD (D7V32_11460, A0A3A8EPJ3)
  (R)-4'-phosphopantetheine + ATP + H(+) = 3'-dephospho-CoA + diphosphate [RHEA:19801]
Step 5 of 5: dephospho-CoA kinase (EC 2.7.1.24). Genes: coaE (D7V32_03190, A0A3A8ETZ6)
  3'-dephospho-CoA + ATP = ADP + CoA + H(+) [RHEA:18245]

Pathway: coenzyme A biosynthesis (cofactor biosynthesis) in Acinetobacter tianfuensis.
